D-glucarate degradation in Frigidibacter mobilis

Class: Carbohydrate acid metabolism. Proteins placed by automatic annotation (unreviewed entries).

Sub-pathway: 2,5-dioxopentanoate from D-glucarate
Step 2 of 2: 5-dehydro-4-deoxyglucarate dehydratase (EC 4.2.1.41). Genes: AKL17_1354 (A0A165SJ87)
  5-dehydro-4-deoxy-D-glucarate + H(+) = 2,5-dioxopentanoate + CO2 + H2O [RHEA:24608]
